Organism: Cucumis sativus
Source: MapMan bin assignment (MapMan store resource 536)

Subgroup 1 (3):
csav3_1g033610 csav3_3g020960 csav3_6g017140

UAP56-associated factor (1):
csav3_4g006640

MapMan bin: RNA processing > RNA export > TREX/THO ribonucleoparticle (RNP) trafficking complex > mRNA export adaptor activities
Identifier: 16.3.2.2
Parent bin: RNA processing > RNA export > TREX/THO ribonucleoparticle (RNP) trafficking complex
Child terms with annotated genes: RNA processing > RNA export > TREX/THO ribonucleoparticle (RNP) trafficking complex > mRNA export adaptor activities > mRNA-binding adaptor (ALY/Tho4) (3); RNA processing > RNA export > TREX/THO ribonucleoparticle (RNP) trafficking complex > mRNA export adaptor activities > UAP56-associated factor (UIEF) (1)
